Cytoskeleton organisation > microtubular network > microtubule Tubulin heterodimer formation
Brassica napus, MapMan bin assignment (PLAZA 5.0)

Identifier: 20.1.2
Parent bin: Cytoskeleton organisation > microtubular network
Child terms with annotated genes: Cytoskeleton organisation > microtubular network > microtubule Tubulin heterodimer formation > gamma-Tubulin Ring Complex (gamma-TuRC) (21); Cytoskeleton organisation > microtubular network > microtubule Tubulin heterodimer formation > Augmin gamma-Tubulin Ring Complex recruiting complex (37); Cytoskeleton organisation > microtubular network > microtubule Tubulin heterodimer formation > CCT-interacting tubulin folding cofactor (PLP3) (5)

Cytoskeleton organisation > microtubular network > microtubule Tubulin heterodimer formation > gamma-Tubulin Ring Complex (gamma-TuRC) (21):
C08p36490, A02p23690, A10p30380, A03p08290, C08p29070, C09p70820, C02p37450, A06p26680, A08p06640, A09p46740, A06p19850, C09p59750, A10p22000, C03p72000, C03p09650, C05p56770, C02p02810, A05p38010, A10p29710, C05p34090, A09p53710

Cytoskeleton organisation > microtubular network > microtubule Tubulin heterodimer formation > Augmin gamma-Tubulin Ring Complex recruiting complex (37):
- A01p07410
- A02p04370
- A03p18410
- A03p23240
- A03p24720
- A03p60260
- A04p13760
- A04p18390
- A04p31520
- A05p04280
- A05p12640
- A05p19990
- A06p02920
- A06p39130
- A06p39740
- A07p20510
- A09p04180
- A09p56620
- A10p21790
- C02p09220
- C03p21500
- C03p27740
- C03p29460
- C04p05060
- C04p16530
- C04p47540
- C04p53660
- C04p68950
- C06p05960
- C06p19360
- C06p33840
- C06p47930
- C07p38530
- C07p39210
- C07p58180
- C08p39570
- C09p04400

Cytoskeleton organisation > microtubular network > microtubule Tubulin heterodimer formation > CCT-interacting tubulin folding cofactor (PLP3) (5):
A03p48070 A09p44080 C01p29480 C07p46090 C08p26220
